L-proline degradation into L-glutamate in Flavihumibacter solisilvae

Class: Amino-acid degradation. Proteins placed by automatic annotation (unreviewed entries).

Sub-pathway: L-glutamate from L-proline
Step 2 of 2: L-glutamate gamma-semialdehyde dehydrogenase (EC 1.2.1.88). Genes: OI18_15710 (A0A0C1L0S4)
  L-glutamate 5-semialdehyde + NAD(+) + H2O = L-glutamate + NADH + 2 H(+) [RHEA:30235]
